Lipoprotein biosynthesis (signal peptide cleavage) in Helicobacter ganmani

Class: Protein modification. Proteins placed by automatic annotation (unreviewed entries).

Other members. Genes: lspA (CQA43_05675, A0A3D8ICH6)
